Pathway: Pentose phosphate pathway - Methanochimaera problematica
KEGG pathway mefw00030
Organism: Methanochimaera problematica (Prokaryotes > Archaea > Methanobacteriota > Methanochimaera)
The steps and any description are KEGG's general ones. This genome's genes are matched to them by orthology.
Only part of this genome's gene assignments is listed here.
Class: Metabolism > Carbohydrate metabolism

[Pentose phosphate pathway, archaea, fructose-6P => ribose-5P (module M00580, complete in this genome)]
1. D-Fructose 6-phosphate <=> D-arabino-Hex-3-ulose 6-phosphate. D-arabino-Hex-3-ulose 6-phosphate <=> D-Fructose 6-phosphate (R05339, EC 5.3.1.27). Catalysed by 6-phospho-3-hexuloisomerase: hxlB (F1737_05215), hxlB (F1737_10235); 3-hexulose-6-phosphate synthase / 6-phospho-3-hexuloisomerase: F1737_07655.
2. D-arabino-Hex-3-ulose 6-phosphate <=> D-Ribulose 5-phosphate. D-Ribulose 5-phosphate + Formaldehyde <=> D-arabino-Hex-3-ulose 6-phosphate (R05338, EC 4.1.2.43). Catalysed by bifunctional enzyme Fae/Hps: F1737_07005; 3-hexulose-6-phosphate synthase / 6-phospho-3-hexuloisomerase: F1737_07655.
3. D-Ribulose 5-phosphate <=> D-Ribose 5-phosphate. D-Ribose 5-phosphate <=> D-Ribulose 5-phosphate (R01056, EC 5.3.1.6). Catalysed by ribose 5-phosphate isomerase A: rpiA (F1737_07190).

[Further reactions]
- D-Fructose 6-phosphate <=> alpha-D-Glucose 6-phosphate. alpha-D-Glucose 6-phosphate <=> D-Fructose 6-phosphate (R13199, EC 5.3.1.9). Catalysed by glucose-6-phosphate isomerase, archaeal: F1737_00435.
- alpha-D-Glucose 6-phosphate <=> beta-D-Glucose 6-phosphate (R02739, EC 5.3.1.9). Catalysed by glucose-6-phosphate isomerase, archaeal: F1737_00435.
- D-Fructose 1,6-bisphosphate <=> D-Glyceraldehyde 3-phosphate. D-Fructose 1,6-bisphosphate <=> Glycerone phosphate + D-Glyceraldehyde 3-phosphate (R01068, EC 4.1.2.13). Catalysed by fructose-bisphosphate aldolase / 6-deoxy-5-ketofructose 1-phosphate synthase: F1737_04070; fructose-bisphosphate aldolase / 2-amino-3,7-dideoxy-D-threo-hept-6-ulosonate synthase: F1737_11240, F1737_11245.
- D-Ribose 5-phosphate <=> 5-Phospho-alpha-D-ribose 1-diphosphate. ATP + D-Ribose 5-phosphate <=> AMP + 5-Phospho-alpha-D-ribose 1-diphosphate (R01049, EC 2.7.6.1). Catalysed by ribose-phosphate pyrophosphokinase: F1737_09930.
- D-Glyceraldehyde => D-Glycerate. D-Glyceraldehyde + H2O + Oxidized ferredoxin <=> D-Glycerate + H+ + Reduced ferredoxin (R08571, EC 1.2.7.5). Catalysed by aldehyde:ferredoxin oxidoreductase: F1737_06790.
- D-Fructose 1,6-bisphosphate => D-Fructose 6-phosphate. D-Fructose 1,6-bisphosphate + H2O <=> D-Fructose 6-phosphate + Orthophosphate (R00762, EC 3.1.3.11). Catalysed by fructose-1,6-bisphosphatase I: F1737_04800.
- alpha-D-Glucose 6-phosphate <=> beta-D-Fructose 6-phosphate (R02740, EC 5.3.1.9). Catalysed by glucose-6-phosphate isomerase, archaeal: F1737_00435.
- alpha-D-Ribose 1-phosphate <=> D-Ribose 5-phosphate (R01057, EC 5.4.2.2). Catalysed by phosphomannomutase / phosphoglucomutase: glmM (F1737_03065).
- D-Ribose 1,5-bisphosphate <=> D-Ribulose 1,5-bisphosphate (R10555, EC 5.3.1.29). Catalysed by ribose 1,5-bisphosphate isomerase: F1737_08655.

[Modules complete in this genome]
- PRPP biosynthesis, ribose-5P => PRPP (M00005)
- Pentose phosphate pathway, archaea, fructose-6P => ribose-5P (M00580)
- Pentose bisphosphate pathway (nucleoside degradation), archaea, nucleoside/NMP => 3-PGA/glycerone phosphate (M00968)
